Acarbose and validamycin biosynthesis - Polynucleobacter arcticus
KEGG pathway pard00525
Organism: Polynucleobacter arcticus (Prokaryotes > Bacteria > Betaproteobacteria > Polynucleobacter)
Derived from the reference map by orthology, which does not show that the pathway is active here.
Class: Metabolism > Biosynthesis of other secondary metabolites

Reactions
* D-Glucose 1-phosphate => dTDP-glucose. dTTP + D-Glucose 1-phosphate <=> Diphosphate + dTDP-glucose (R02328, EC 2.7.7.24). Catalysed by glucose-1-phosphate thymidylyltransferase: rfbA (DN92_01295).
* dTDP-glucose => dTDP-4-oxo-6-deoxy-D-glucose. dTDP-glucose <=> dTDP-4-oxo-6-deoxy-D-glucose + H2O (R06513, EC 4.2.1.46). Catalysed by dTDP-glucose 4,6-dehydratase: rfbB (DN92_01285).
